Organism: Melaminivora alkalimesophila. Proteins placed by automatic annotation (unreviewed entries).

Sub-pathway: protoheme from protoporphyrin-IX
Step 1 of 1: protoporphyrin ferrochelatase (EC 4.98.1.1); coproporphyrin ferrochelatase (EC 4.99.1.9). Genes: hemH (DFR36_10529, A0A317REG6)
  heme b + 2 H(+) = protoporphyrin IX + Fe(2+) [RHEA:22584]
  Fe-coproporphyrin III + 2 H(+) = coproporphyrin III + Fe(2+) [RHEA:49572]

Not placed at a step:
Other members. Genes: DFR36_101364 (A0A317RHD3)

Pathway: protoheme biosynthesis (porphyrin-containing compound metabolism) in Melaminivora alkalimesophila.
